AGORA2 Collinsella tanakaei YIT 12063, a genome-scale metabolic model of Collinsella tanakaei YIT 12063: subsystems with one or two reactions

1. 4-Nitrophenyl phosphate phosphohydrolase, EC 3.1.3.1, 3.1.3.2, 3.1.3.41
   4-nitrophenyl phosphate(2-) + Water => proton + hydrogenphosphate + 4-Hydroxynitrobenzene, p-Nitrophenol  (cytosol)
   Genes: g.27481.CDS.1611
Subsystem: Aminobenzoate degradation

1. Aminobutyraldehyde Dehydrogenase, EC 1.2.1.-, 1.2.1.19, 1.2.1.3
   4-Aminobutanal + Water + Nicotinamide adenine dinucleotide => 4-Aminobutanoate + 2 proton + Nicotinamide adenine dinucleotide - reduced  (cytosol)
   Genes: g.27481.CDS.946
Subsystem: Beta-alanine metabolism

1. 2 aminoethylphosphonate pyruvate transaminase, EC 2.6.1.37
   (2-Aminoethyl)phosphonate + Pyruvate => L-alanine + Phosphonoacetaldehyde  (cytosol)
   Genes: g.27481.CDS.1039
Subsystem: Phosphonate and phosphinate metabolism

1. Alanyl Aminopeptidase (Cys-Gly), EC 3.4.11.1, 3.4.11.2, 3.4.11.23, 3.4.13.-, 3.4.13.18
   L-cysteinylglycine + Water => L-cysteine + Glycine  (cytosol)
   Genes: (g.27481.CDS.1186 or g.27481.CDS.1043) or (g.27481.CDS.161 or g.27481.CDS.1887 or g.27481.CDS.165) or g.27481.CDS.1118
2. Gamma-glutamyltransferase, EC 2.3.2.2
   L-cysteinylglycine + L-glutamate => Reduced glutathione + Water  (cytosol)
Subsystem: Glutathione metabolism

1. biotin-carboxyl-carrier-protein:carbon-dioxide ligase (ADP-forming)
   Holocarboxylase (biotin covalent bound to Lys residue of apoC) + ATP + Bicarbonate => ADP + Carboxybiotin-carboxyl-carrier protein + proton + hydrogenphosphate  (cytosol)
   Genes: g.27481.CDS.2030 and unknown genes and g.27481.CDS.2154
2. Biotinidase (Biotin), EC 3.5.1.12
   Biocytin + Water => Biotin + L-lysine  (cytosol)
   Genes: g.27481.CDS.532 or g.27481.CDS.456
Subsystem: Biotin metabolism

1. 4-carboxymuconolactone decarboxylase, EC 4.1.1.44
   2-Carboxy-2,5-dihydro-5-oxofuran-2-acetate + proton => 5-Oxo-4,5-dihydrofuran-2-acetate + Carbon dioxide  (cytosol)
   Genes: g.27481.CDS.2165
Subsystem: Benzoate degradation

1. 2-Deoxy-5-Keto-D-gluconate kinase, EC 2.7.1.92
   ATP + 2-deoxy-5-keto-D-gluconic acid => ADP + 6-phosphonato-5-dehydro-2-deoxy-D-gluconate(3-) + proton  (cytosol)
   Genes: unknown gene and g.27481.CDS.557
Subsystem: Inositol phosphate metabolism

1. Ferrochelatase, Cytosol
   Fe2+ + Protoporphyrin => 2 proton + Protoheme  (cytosol)
   Genes: g.27481.CDS.877
Subsystem: Heme synthesis

1. galactarate dehydratase, EC 4.2.1.42
   D-Galactarate => 5-Dehydro-4-deoxy-D-glucarate + Water  (cytosol)
   Genes: g.27481.CDS.204
Subsystem: Ascorbate and aldarate metabolism

1. Glutamyl-tRNA synthetase, EC 6.1.1.17
   ATP + L-glutamate + tRNA (Glu) => AMP + L-Glutamyl-tRNA(Glu) + Diphosphate  (cytosol)
   Genes: g.27481.CDS.596
Subsystem: tRNA Charging

1. Isopentenyl-Diphosphate D-Isomerase, EC 5.3.3.2
   Isopentenyl diphosphate <=> Dimethylallyl diphosphate  (cytosol)
   Genes: g.27481.CDS.1299
2. Mevalonate Kinase (ATP) Cytosol
   ATP + (R)-mevalonate => (R)-5-phosphonatomevalonate(3-) + ADP + proton  (cytosol)
   Genes: g.27481.CDS.1092 or g.27481.CDS.1515
Subsystem: Squalene and cholesterol synthesis

1. 3-deoxy-manno-octulosonate cytidylyltransferase, EC 2.7.7.38
   CTP + 3-Deoxy-D-manno-2-octulosonate => CMP-3-deoxy-D-manno-octulosonate + Diphosphate  (cytosol)
   Genes: g.27481.CDS.445
Subsystem: Lipopolysaccharide biosynthesis

1. Sialidase, Cytosol (Neu2)
   GT1b + Water => N-acetylneuraminate + GD1b  (cytosol)
   Genes: g.27481.CDS.1415 or g.27481.CDS.1943
Subsystem: O-glycan degradation

1. Oxaloacetate Decarboxylase, EC 1.1.1.38, 1.1.1.40, 4.1.1.-, 4.1.1.3
   proton + Oxaloacetate => Carbon dioxide + Pyruvate  (cytosol)
   Genes: g.27481.CDS.1042 or g.27481.CDS.1157 or g.27481.CDS.1261
2. ATP:(R)-Glycerate 3-Phosphotransferase Ec:2.7.1.31
   ATP + D-glycerate => 3-Phospho-D-glycerate + ADP + proton  (cytosol)
   Genes: g.27481.CDS.1680 or g.27481.CDS.1602
Subsystem: Unassigned

1. phosphonoacetaldehyde hydrolase, EC 3.11.1.1
   Water + Phosphonoacetaldehyde => Acetaldehyde + hydrogenphosphate  (cytosol)
   Genes: g.27481.CDS.1912
Subsystem: Aminophosphonate metabolism

1. acetoacetyl-CoA reductase reversible
   Acetoacetyl-CoA + proton + Nicotinamide adenine dinucleotide phosphate - reduced => (S)-3-hydroxybutanoyl-CoA(4-) + Nicotinamide adenine dinucleotide phosphate  (cytosol)
   Genes: g.27481.CDS.1827 or g.27481.CDS.1827
Subsystem: Butanoate metabolism

1. Inorganic Diphosphatase, EC 3.6.1.1
   Water + Diphosphate => proton + 2 hydrogenphosphate  (cytosol)
   Genes: g.27481.CDS.462
Subsystem: Oxidative phosphorylation

1. raffinose hydrolyzing enzyme, EC 3.2.1.26
   Water + Raffinose => D-Fructose + Melibiose  (cytosol)
   Genes: g.27481.CDS.942
Subsystem: Plant polysaccharide degradation

1. Retinol Dehydrogenase (All-Trans), EC 1.1.1.1, 1.1.1.105
   Nicotinamide adenine dinucleotide + All-trans-Retinol <=> proton + Nicotinamide adenine dinucleotide - reduced + All-trans-Retinal  (cytosol)
   Genes: g.27481.CDS.461 or g.27481.CDS.1298 or g.27481.CDS.385
Subsystem: Vitamin A metabolism

1. Sedoheptulose 1,7-bisphosphate 1-phosphohydrolase
   Water + Sedoheptulose 1,7-bisphosphate => hydrogenphosphate + Sedoheptulose 7-phosphate  (cytosol)
   Genes: g.27481.CDS.1636 or g.27481.CDS.306
Subsystem: Carbon fixation in photosynthetic organisms

1. Steryl-Sulfatase, EC 3.1.6.2
   3beta-hydroxyandrost-5-en-17-one 3-sulfate(1-) + Water => 3beta-hydroxyandrost-5-en-17-one + proton + sulfate  (cytosol)
   Genes: g.27481.CDS.1273
Subsystem: Steroid metabolism

1. DTDPglucose 4, 6-Dehydratase, EC 4.2.1.46
   dTDP-glucose(2-) => dTDP-4-dehydro-6-deoxy-alpha-D-glucose(2-) + Water  (cytosol)
   Genes: g.27481.CDS.204
Subsystem: Nucleotide sugar metabolism

1. hydrogen peroxide reductase (thioredoxin), EC 1.11.1.7
   Hydrogen peroxide + Reduced thioredoxin => 2 Water + Oxidized thioredoxin  (cytosol)
   Genes: g.27481.CDS.1737
Subsystem: ROS detoxification

1. Thioredoxin reductase (EC 1.8.1.9)
   proton + Nicotinamide adenine dinucleotide phosphate - reduced + Oxidized thioredoxin <=> Nicotinamide adenine dinucleotide phosphate + Reduced thioredoxin  (cytosol)
   Genes: g.27481.CDS.548
2. Thiosulfate thiol sulfurtransferase
   2 Reduced glutathione + thiosulfate(2-) <=> Oxidized glutathione + Hydrogen sulfide + Sulfite  (cytosol)
   Genes: g.27481.CDS.1968 or g.27481.CDS.686
Subsystem: Sulfur metabolism

1. Alcohol Dehydrogenase Bile Acid Biosynthesis
   Nicotinamide adenine dinucleotide + 5beta-cholestane-3alpha,7alpha,26-triol <=> proton + Nicotinamide adenine dinucleotide - reduced + 3alpha,7alpha-dihydroxy-5beta-cholestan-26-al  (cytosol)
   Genes: g.27481.CDS.385 or g.27481.CDS.1298 or g.27481.CDS.461
Subsystem: Bile acid synthesis